Redox homeostasis > glutathione-based redox regulation > glutathione degradation > deaminated-glutathione amidase
Setaria viridis, MapMan bin assignment (PLAZA 5.0)

Identifier: 10.3.2.3
Parent bin: Redox homeostasis > glutathione-based redox regulation > glutathione degradation

Genes assigned to this bin (1):
- LOC117847375 (deaminated glutathione amidase, chloroplastic/cytosolic)
